Organism: Bauldia litoralis. Proteins placed by automatic annotation (unreviewed entries).

Sub-pathway: protoheme from protoporphyrin-IX
Step 1 of 1: protoporphyrin ferrochelatase (EC 4.98.1.1); coproporphyrin ferrochelatase (EC 4.99.1.9). Genes: hemH (SAMN02982931_00173, A0A1G6A555)
  heme b + 2 H(+) = protoporphyrin IX + Fe(2+) [RHEA:22584]
  Fe-coproporphyrin III + 2 H(+) = coproporphyrin III + Fe(2+) [RHEA:49572]

Pathway: protoheme biosynthesis (porphyrin-containing compound metabolism) in Bauldia litoralis.
